Organism: Clostridium putrefaciens. Proteins placed by automatic annotation (unreviewed entries).

Sub-pathway: L-seryl-tRNA(Sec) from L-serine and tRNA(Sec)
Step 1 of 1: serine--tRNA ligase (EC 6.1.1.11). Genes: serS (NCTC9836_00019, A0A381J5L9)
  tRNA(Sec) + L-serine + ATP = L-seryl-tRNA(Sec) + AMP + diphosphate + H(+) [RHEA:42580]
  tRNA(Ser) + L-serine + ATP = L-seryl-tRNA(Ser) + AMP + diphosphate + H(+) [RHEA:12292]

Sub-pathway: selenocysteinyl-tRNA(Sec) from L-seryl-tRNA(Sec) (bacterial route)
Step 1 of 1: L-seryl-tRNA(Sec) selenium transferase (EC 2.9.1.1). Genes: selA (NCTC9836_02084, A0A381J9Q8)
  L-seryl-tRNA(Sec) + selenophosphate + H(+) = L-selenocysteinyl-tRNA(Sec) + phosphate [RHEA:22728]

Pathway: selenocysteinyl-tRNA(Sec) biosynthesis (aminoacyl-trna biosynthesis) in Clostridium putrefaciens.
